Organism: Stenotrophomonas daejeonensis. Proteins placed by automatic annotation (unreviewed entries).

Other members. Genes: efp (ABB34_11915, A0A0R0E1J2)

Pathway: polypeptide chain elongation (protein biosynthesis) in Stenotrophomonas daejeonensis.
